One subsystem of KBase model GCF_000018365.1, a genome-scale metabolic model of Thermococcus onnurineus NA1: 10 reactions and 1 gene.
The model file names no subsystems; reactions are grouped by the subsystem or pathway that their identifiers have in BiGG, VMH, KEGG or MetaCyc, so a group may be only a fragment of its pathway.

1. (3R)-3-Hydroxypalmitoyl-[acyl-carrier-protein]:NADP+ oxidoreductase, EC 1.1.1.100, 2.3.1.85, 2.3.1.86
   NADP + R-3-hydroxypalmitoyl-acyl-carrierprotein- <=> NADPH + 3-oxohexadecanoyl-acp  (cytosol)
   Genes: TON_RS03620
   KEGG R04543

2. (3R)-3-Hydroxydodecanoyl-[acyl-carrier-protein]:NADP+ oxidoreductase, EC 1.1.1.100, 2.3.1.85, 2.3.1.86
   NADP + D-3-Hydroxydodecanoyl-[acp] <=> NADPH + 3-oxododecanoyl-acp  (cytosol)
   Genes: TON_RS03620
   KEGG R04964

3. (3R)-3-Hydroxydecanoyl-[acyl-carrier-protein]:NADP+ oxidoreductase, EC 1.1.1.100, 2.3.1.85, 2.3.1.86
   NADP + (R)-3-Hydroxydecanoyl-[acyl-carrier protein] <=> NADPH + H+ + 3-oxodecanoyl-acp  (cytosol)
   Genes: TON_RS03620
   KEGG R04534

4. (3R)-3-Hydroxyhexanoyl-[acyl-carrier-protein]:NADP+ oxidoreductase, EC 1.1.1.100, 2.3.1.85, 2.3.1.86
   NADP + D-3-Hydroxyhexanoyl-[acp] <=> NADPH + 3-Oxohexanoyl-[acp]  (cytosol)
   Genes: TON_RS03620
   KEGG R04953

5. (3R)-3-Hydroxybutanoyl-[acyl-carrier protein]:NADP+ oxidoreductase, EC 1.1.1.100, 2.3.1.85, 2.3.1.86
   NADP + (R)-3-Hydroxybutanoyl-[acyl-carrier protein] <=> NADPH + Acetoacetyl-ACP  (cytosol)
   Genes: TON_RS03620
   KEGG R04533

6. FabH, EC 2.3.1.180
   CoA + CO2 + Acetoacetyl-ACP => Acetyl-CoA + Malonyl-acyl-carrierprotein-  (cytosol)

7. (3R)-3-Hydroxytetradecanoyl-[acyl-carrier-protein]:NADP+ oxidoreductase, EC 1.1.1.100, 2.3.1.85, 2.3.1.86
   NADP + HMA <=> NADPH + 3-oxotetradecanoyl-acp  (cytosol)
   Genes: TON_RS03620
   KEGG R04566

8. (3R)-3-Hydroxyoctanoyl-[acyl-carrier-protein]:NADP+ oxidoreductase, EC 1.1.1.100, 2.3.1.85, 2.3.1.86
   NADP + (R)-3-Hydroxyoctanoyl-[acyl-carrier protein] <=> NADPH + H+ + 3-oxooctanoyl-acp  (cytosol)
   Genes: TON_RS03620
   KEGG R04536

9. Myristicoyl-CoA desaturase (n-C14:0CoA -> n-C14:1CoA)
   2 H2O + NADP + Tetradecenoyl-CoA => NADPH + O2 + 2 H+ + Myristoyl-CoA  (cytosol)

10. fatty-acyl-ACP synthase (n-C14:0ACP), mitochondrial
   H2O + 2 NADP + CO2 + Myristoyl-ACP + ACP => 2 NADPH + 2 H+ + Dodecanoyl-ACP + Malonyl-acyl-carrierprotein-  (cytosol)

Subsystem: Fatty acid biosynthesis